# Penicillin and cephalosporin biosynthesis - Clavibacter sepedonicus
KEGG pathway cms00311
Organism: Clavibacter sepedonicus (Prokaryotes > Bacteria > Actinomycetota > Clavibacter)
Derived from the reference map by orthology, which does not show that the pathway is active here.
Class: Metabolism > Biosynthesis of other secondary metabolites

Penicillins (Penams) and cephalosporins (cephems) are beta-lactam antibiotics containing 6-aminopenicillanate (6-APA) and 7-aminocephalosporanate (7-ACA) nuclei, respectively. 6-APA and 7-ACA are key intermediates for a variety of semisynthetic penicillin and cephalosporin derivatives. Penicillins are produced only by fungi, while cephalosporins (including cephamycins) are produced by fungi and bacteria. Both antibiotics are synthesized from L-2-aminoadipate, L-cysteine and L-valine through a common pathway. It starts with the condensation of these three amino acids by the non-ribosomal peptide synthetase to form the tripeptide delta-(L-2-aminoadipyl)-L-cysteinyl-D-valine (ACV). The linear ACV tripeptide is then converted to bicyclic isopenicillin N by isopenicillin N synthase, in which the beta-lactam ring is formed. Isopenicillin N is the branch point of penicillin and cephalosporin pathways.

Reactions:
  Cephalosporin C => Deacetylcephalosporin C. Cephalosporin C + H2O <=> Deacetylcephalosporin C + Acetate (R03062, EC 3.1.1.41). Catalysed by cephalosporin-C deacetylase: CMS0795.
  Penicillin => Penicilloic acid. Penicillin + H2O <=> Penicilloic acid (R06363, EC 3.5.2.6). Catalysed by beta-lactamase class A: CMS3023.
